Organism: Prunus avium
Source: SweetcherryCyc enzyme list, placed on PMN pathways by enzyme name (computationally predicted pathway/genome database)

Reactions in order:
1. 2 H2O + UTP => 2 H+ + 2 phosphate + UMP (EC 3.6.1.5)
   no enzyme is linked to this step in the database
   follows step 5
2. UDP + H2O => phosphate + UMP + H+ (EC 3.6.1.6)
   no enzyme is linked to this step in the database
   follows step 3
3. ATP + UMP => ADP + UDP (EC 2.7.4.22, 2.7.4.14)
   enzyme: UMP kinase, encoded by PAV_SC0000661.1_G040.1.MK, PAV_SC0000758.1_G150.1.MK, PAV_SC0000976.1_G230.1.MK, PAV_SC0000201.1_G490.1.MK, PAV_SC0001444.1_G270.1.MK, PAV_SC0000395.1_G290.1.MK, PAV_SC0002266.1_G130.1.MK
   follows step 1
4. H2O + UTP => H+ + phosphate + UDP (EC 3.6.1.15)
   no enzyme is linked to this step in the database
   follows step 5
5. ATP + UDP => ADP + UTP (EC 2.7.4.6)
   no enzyme is linked to this step in the database
   follows step 3
6. ATP + UTP + L-glutamine + H2O => 2 H+ + ADP + phosphate + CTP + L-glutamate (EC 6.3.4.2)
   enzyme: CTP synthetase, encoded by PAV_SC0007253.1_G010.1.MK, PAV_SC0000130.1_G350.1.MK, PAV_SC0000419.1_G100.1.MK, PAV_SC0002479.1_G370.1.BR, PAV_SC0000540.1_G220.1.MK, PAV_SC0000031.1_G250.1.BR
7. H2O + CTP => H+ + phosphate + CDP (EC 3.6.1.15)
   no enzyme is linked to this step in the database
8. ADP + CTP => ATP + CDP (EC 2.7.4.6)
   no enzyme is linked to this step in the database
   follows step 6
9. CDP + H2O => phosphate + CMP + H+ (EC 3.6.1.6)
   no enzyme is linked to this step in the database
   follows step 7, 11
10. 2 H2O + CTP => 2 H+ + 2 phosphate + CMP (EC 3.6.1.5)
   no enzyme is linked to this step in the database
   follows step 6
11. ATP + CMP <=> ADP + CDP (EC 2.7.4.14, 2.7.4.25)
   enzyme: CMP kinase, encoded by PAV_SC0000661.1_G040.1.MK, PAV_SC0000201.1_G490.1.MK, PAV_SC0002266.1_G130.1.MK
   follows step 9

Genes (13): PAV_SC0000661.1_G040.1.MK, PAV_SC0000758.1_G150.1.MK, PAV_SC0000976.1_G230.1.MK, PAV_SC0000201.1_G490.1.MK, PAV_SC0001444.1_G270.1.MK, PAV_SC0000395.1_G290.1.MK, PAV_SC0002266.1_G130.1.MK, PAV_SC0007253.1_G010.1.MK, PAV_SC0000130.1_G350.1.MK, PAV_SC0000419.1_G100.1.MK, PAV_SC0002479.1_G370.1.BR, PAV_SC0000540.1_G220.1.MK, PAV_SC0000031.1_G250.1.BR

The pathway described above is: pyrimidine ribonucleotides interconversion

Identifier: PWY-5687
Synonyms: pyrimidine biosynthesis
Pathway class: Pyrimidine Nucleotide Biosynthesis
Linked pathways: UMP -> UMP biosynthesis I

Summary (from the reference record of this pathway):
General Background Pyrimidine and purine nucleotides represent fundamental compounds central to both primary metabolism and many aspects of secondary plant metabolism. Involved in many cellular processes, pyrimidines are considered of vital importance for growth, development and reproduction [PMID 16669783, 9576794]. The de novo biosynthesis of pyrimidine ribonucleotides gives rise to uridine-5'-phosphate (UMP) from which all other pyrimidines within the cell are derived. Further phosphotransfer and nucleotide modification reactions (illustrated in this pathway) convert the monophosphate to diphosphate and triphosphate nucleotides. UDP is of special importance as it serves as a glycosyl carrier in a plethora of reactions involved in many primary and secondary metabolism pathways. About This Pathway The pyrimidine nucleotide metabolism enclosing phosphotransfer and nucleotide modification routes appears to connect to a network of interacting metabolic pathways involved in growth and development which is not well understood [PMID 15561724]. The first enzyme of the pathway, uridylate kinase, catalyzes the phosphorylation of UMP to form UDP. The enzyme from plants catalyzes both the formation of UDP and CDP from their corresponding monophosphates, and was thus named UMP/CMP kinase [PMID 15604701]. The conserved glycine-rich sequence GGPG(S/A)GK, a hallmark for all eukaryotic monophosphokinases [PMID 17143579], has been found of significant importance for ATP binding and enzyme catalysis [PMID 1303803]. The next enzyme in the pathway, nucleoside diphosphate kinase (NDK), catalyzes a reaction in which the terminal phosphate of a nucleoside-triphosphate is transferred to a nucleoside-diphosphate - in this case, the transfer of a phosphate from ATP to UDP, forming UTP. The enzyme has a broad substrate specificity, and is involved in the biosynthesis of several nucleoside-triphosphates, including formation of CTP from CDP. In Arabidopsis thaliana the enzyme is encoded by a small gene family and has been demonstrated to mediate polar auxin transport in plants [PMID 15927941] and interact with other proteins conferring stress tolerance [PMID 12506203]. Interconversion between thymidine and cytidine nucleosides is made possible by the glutamine (or ammonia)-dependnet enzyme CTP synthetase.
